Tetrahydrofolate biosynthesis in Blastococcus haudaquaticus

Class: Cofactor biosynthesis. Proteins placed by automatic annotation (unreviewed entries).

Sub-pathway: 2-amino-4-hydroxy-6-hydroxymethyl-7,8-dihydropteridine diphosphate from 7,8-dihydroneopterin triphosphate
Step 3 of 4: dihydroneopterin aldolase (EC 4.1.2.25). Genes: SAMN06272739_2759 (A0A286GYY7)
  7,8-dihydroneopterin = 6-hydroxymethyl-7,8-dihydropterin + glycolaldehyde [RHEA:10540]
Step 4 of 4: 2-amino-4-hydroxy-6-hydroxymethyldihydropteridine diphosphokinase (EC 2.7.6.3). Genes: SAMN06272739_2760 (A0A286GYX5)
  6-hydroxymethyl-7,8-dihydropterin + ATP = (7,8-dihydropterin-6-yl)methyl diphosphate + AMP + H(+) [RHEA:11412]

Sub-pathway: 7,8-dihydrofolate from 2-amino-4-hydroxy-6-hydroxymethyl-7,8-dihydropteridine diphosphate and 4-aminobenzoate
Step 1 of 2: dihydropteroate synthase (EC 2.5.1.15). Genes: SAMN06272739_1880 (A0A286GTU0)
  (7,8-dihydropterin-6-yl)methyl diphosphate + 4-aminobenzoate = 7,8-dihydropteroate + diphosphate [RHEA:19949]

Sub-pathway: 5,6,7,8-tetrahydrofolate from 7,8-dihydrofolate
Step 1 of 1: dihydrofolate reductase (EC 1.5.1.3). Genes: SAMN06272739_0025 (A0A286H8W2)
  (6S)-5,6,7,8-tetrahydrofolate + NADP(+) = 7,8-dihydrofolate + NADPH + H(+) [RHEA:15009]

Not placed at a step:
Other members. Genes: SAMN06272739_2463 (A0A286GXH3)
